Cell cycle organisation > DNA replication > elongation > DNA polymerase delta complex > component POLD4
Prasinoderma coloniale, MapMan bin assignment (PLAZA 5.0)

Identifier: 13.2.3.2.4
Parent bin: Cell cycle organisation > DNA replication > elongation > DNA polymerase delta complex

Genes assigned to this bin (2):
- PRCOL_00000465
- PRCOL_00003345
